Pathway: Base excision repair - Leptotrichia alba
KEGG pathway lala03410
Organism: Leptotrichia alba (Prokaryotes > Bacteria > Fusobacteriota > Leptotrichia)
Derived from the reference map by orthology, which does not show that the pathway is active here.
Only part of this genome's gene assignments is listed here.
Class: Genetic Information Processing > Replication and repair

## Genes
- ligA (AB8B28_06170): DNA ligase (NAD+) [K01972; EC 6.5.1.2]
- recJ (AB8B28_05385): single-stranded-DNA-specific exonuclease [K07462; EC 3.1.-.-]
- recJ (AB8B28_10505): single-stranded-DNA-specific exonuclease [K07462; EC 3.1.-.-]
- nth (AB8B28_09720): endonuclease III [K10773; EC 3.2.2.-, 4.2.99.18]
- AB8B28_06410: uracil-DNA glycosylase family protein [K21929; EC 3.2.2.27]
